Protein modification > lipidation > Cys-linked prenylation > farnesyl-L-cysteine lyase (FLCY)
Amborella trichopoda, MapMan bin assignment (PLAZA 5.0)

Identifier: 18.3.2.2
Parent bin: Protein modification > lipidation > Cys-linked prenylation

Genes assigned to this bin (1):
- ATR0138G018
